Menaquinone biosynthesis in Diaphorobacter ruginosibacter

Class: Quinol/quinone metabolism. Proteins placed by automatic annotation (unreviewed entries).

Sub-pathway: menaquinol from 1,4-dihydroxy-2-naphthoate
Step 2 of 2: demethylmenaquinone methyltransferase (EC 2.1.1.163); 2-methoxy-6-polyprenyl-1,4-benzoquinol methylase (EC 2.1.1.201). Genes: ubiE (H9K76_04930, A0A7G9RRI0)
  a 2-demethylmenaquinol + S-adenosyl-L-methionine = a menaquinol + S-adenosyl-L-homocysteine + H(+) [RHEA:42640]
  a 2-methoxy-6-(all-trans-polyprenyl)benzene-1,4-diol + S-adenosyl-L-methionine = a 5-methoxy-2-methyl-3-(all-trans-polyprenyl)benzene-1,4-diol + S-adenosyl-L-homocysteine + H(+) [RHEA:28286]
